L-cysteine biosynthesis in Sediminihaliea albiluteola

Class: Amino-acid biosynthesis. Proteins placed by automatic annotation (unreviewed entries).

Sub-pathway: L-cysteine from L-serine
Step 1 of 2: serine O-acetyltransferase (EC 2.3.1.30). Genes: cysE (H2508_12605, A0A7W2TY59)
  L-serine + acetyl-CoA = O-acetyl-L-serine + CoA [RHEA:24560]
Step 2 of 2: cysteine synthase (EC 2.5.1.47). Genes: cysM (H2508_05350, A0A7W2TV65), cysK (H2508_06645, A0A7W2YIR4)
  O-acetyl-L-serine + hydrogen sulfide = L-cysteine + acetate [RHEA:14829]
